# Aminoacyl-tRNA biosynthesis - Nonomuraea phyllanthi
KEGG pathway now00970
Organism: Nonomuraea phyllanthi (Prokaryotes > Bacteria > Actinomycetota > Nonomuraea)
Derived from the reference map by orthology, which does not show that the pathway is active here.
Class: Genetic Information Processing > Translation

## Reactions
  L-Asparaginyl-tRNA(Asn) => L-Aspartyl-tRNA(Asn). L-Asparaginyl-tRNA(Asn) + L-Glutamate + Orthophosphate + ADP <=> L-Aspartyl-tRNA(Asn) + L-Glutamine + ATP + H2O (R04212, EC 6.3.5.6). Catalysed by aspartyl-tRNA(Asn)/glutamyl-tRNA(Gln) amidotransferase subunit A: gatA (GBF35_42920); aspartyl-tRNA(Asn)/glutamyl-tRNA(Gln) amidotransferase subunit B: gatB (GBF35_42915); aspartyl-tRNA(Asn)/glutamyl-tRNA(Gln) amidotransferase subunit C: gatC (GBF35_42925).
  Glutaminyl-tRNA => L-Glutamyl-tRNA(Gln). Glutaminyl-tRNA + L-Glutamate + Orthophosphate + ADP <=> L-Glutamyl-tRNA(Gln) + L-Glutamine + ATP + H2O (R03905, EC 6.3.5.7). Catalysed by aspartyl-tRNA(Asn)/glutamyl-tRNA(Gln) amidotransferase subunit A: gatA; aspartyl-tRNA(Asn)/glutamyl-tRNA(Gln) amidotransferase subunit B: gatB; aspartyl-tRNA(Asn)/glutamyl-tRNA(Gln) amidotransferase subunit C: gatC.
  L-Glutamate => L-Glutamyl-tRNA(Glu). tRNA(Glu) + L-Glutamate + ATP <=> L-Glutamyl-tRNA(Glu) + Diphosphate + AMP (R05578, EC 6.1.1.17). Catalysed by glutamyl-tRNA synthetase: GBF35_42645, GBF35_50585.

## Other genes on the map
  GBF35_00360: tRNA-Ala [K14218]
  GBF35_38740: tRNA-Ala [K14218]
  GBF35_38850: tRNA-Ala [K14218]
  GBF35_38985: tRNA-Ala [K14218]
  GBF35_45655: tRNA-Ala [K14218]
  GBF35_01135: tRNA-Arg [K14219]
  GBF35_07475: tRNA-Arg [K14219]
  GBF35_41195: tRNA-Arg [K14219]
  GBF35_45725: tRNA-Arg [K14219]
  GBF35_12085: tRNA-Asn [K14220]
  GBF35_48245: tRNA-Asp [K14221]
  GBF35_33995: tRNA-Cys [K14222]
  GBF35_34330: tRNA-Cys [K14222]
  GBF35_35055: tRNA-Cys [K14222]
  GBF35_42585: tRNA-Gln [K14223]
  GBF35_45255: tRNA-Gln [K14223]
  GBF35_42560: tRNA-Glu [K14224]
  GBF35_42565: tRNA-Glu [K14224]
  GBF35_48250: tRNA-Glu [K14224]
  GBF35_03800: tRNA-Gly [K14225]
  GBF35_33990: tRNA-Gly [K14225]
  GBF35_34325: tRNA-Gly [K14225]
  GBF35_35050: tRNA-Gly [K14225]
  GBF35_35060: tRNA-Gly [K14225]
  GBF35_39190: tRNA-Gly [K14225]
  GBF35_41640: tRNA-His [K14226]
  GBF35_00045: tRNA-Ile [K14227]
  GBF35_00795: tRNA-Leu [K14228]
  GBF35_09045: tRNA-Leu [K14228]
  GBF35_18720: tRNA-Leu [K14228]
  GBF35_35000: tRNA-Leu [K14228]
  GBF35_45075: tRNA-Leu [K14228]
  GBF35_50575: tRNA-Leu [K14228]
  GBF35_41895: tRNA-Lys [K14229]
  GBF35_42125: tRNA-Lys [K14229]
  GBF35_48280: tRNA-Lys [K14229]
  GBF35_03375: tRNA-Met [K14230]
  GBF35_16535: tRNA-Ile [K14230]
  GBF35_43940: tRNA-Met [K14230]
  GBF35_43945: tRNA-Met [K14230]
  GBF35_48240: tRNA-Phe [K14231]
  GBF35_01930: tRNA-Pro [K14232]
  GBF35_19115: tRNA-Pro [K14232]
  GBF35_35005: tRNA-Pro [K14232]
  GBF35_39195: tRNA-Pro [K14232]
  GBF35_00950: tRNA-Ser [K14233]
  GBF35_01185: tRNA-Ser [K14233]
  GBF35_51185: tRNA-Ser [K14233]
  GBF35_51260: tRNA-Ser [K14233]
  GBF35_03370: tRNA-Thr [K14234]
  GBF35_04220: tRNA-Thr [K14234]
  GBF35_50495: tRNA-Thr [K14234]
  GBF35_04640: tRNA-Trp [K14235]
  GBF35_02945: tRNA-Tyr [K14236]
  GBF35_33925: tRNA-Val [K14237]
  GBF35_34000: tRNA-Val [K14237]
  GBF35_34335: tRNA-Val [K14237]
  GBF35_35065: tRNA-Val [K14237]
  GBF35_37995: tRNA-Val [K14237]
  GBF35_22780: tRNA-Sec [K14238]
